Organism: Providencia burhodogranariea DSM 19968. Proteins placed by automatic annotation (unreviewed entries).

Sub-pathway: formate from pyruvate
Step 1 of 1: formate C-acetyltransferase (EC 2.3.1.54). Genes: OOA_09468 (K8WWQ7)
  formate + acetyl-CoA = pyruvate + CoA [RHEA:11844]

Pathway: pyruvate fermentation (fermentation) in Providencia burhodogranariea DSM 19968.
